# Cobalamin transport and metabolism - Dalotia coriaria (greenhouse rove beetle)
KEGG pathway dcor04980
Organism: Dalotia coriaria (greenhouse rove beetle) (Eukaryotes > Animals > Insects > Coleoptera)
Projected from a reference pathway through KEGG orthologs, so not all of it need apply to this organism.
Only part of this genome's gene assignments is listed here.
Class: Organismal Systems > Digestive system

Genes:
* 135797693: peroxiredoxin 2-like [K13279; EC 1.11.1.24]
